Pathway: Glycine, serine and threonine metabolism - Affinundibacterium cyanobacteriorum
KEGG pathway ucy00260
Organism: Affinundibacterium cyanobacteriorum (Prokaryotes > Bacteria > Betaproteobacteria > Affinundibacterium)
The steps and any description are KEGG's general ones. This genome's genes are matched to them by orthology.
Only part of this genome's gene assignments is listed here.
Class: Metabolism > Amino acid metabolism

[Glycine cleavage system (module M00621, complete in this genome)]
1. Glycine + Lipoylprotein <=> [Protein]-S8-aminomethyldihydrolipoyllysine + CO2 (R03425, EC 1.4.4.2). Catalysed by glycine cleavage system P protein (glycine dehydrogenase): gcvP (RF679_11225).
2. [Protein]-S8-aminomethyldihydrolipoyllysine + Tetrahydrofolate <=> Dihydrolipoylprotein + 5,10-Methylenetetrahydrofolate + Ammonia (R04125, EC 2.1.2.10). Catalysed by glycine cleavage system T protein (aminomethyltransferase): gcvT (RF679_11235).
3. Dihydrolipoylprotein => Lipoylprotein. Dihydrolipoylprotein + NAD+ <=> Lipoylprotein + NADH + H+ (R03815, EC 1.8.1.4). Catalysed by dihydrolipoyl dehydrogenase: lpdA (RF679_07605), lpdA (RF679_09740), lpdA (RF679_16840).
4. From the substrate of step 2: Glycine + Tetrahydrofolate => Ammonia + 5,10-Methylenetetrahydrofolate. Glycine + Tetrahydrofolate + NAD+ <=> 5,10-Methylenetetrahydrofolate + Ammonia + CO2 + NADH + H+ (R01221, EC 1.4.1.27). Catalysed by glycine cleavage system P protein (glycine dehydrogenase): gcvP; dihydrolipoyl dehydrogenase: lpdA; glycine cleavage system T protein (aminomethyltransferase): gcvT; glycine cleavage system H protein: gcvH (RF679_11230).

[Threonine biosynthesis, aspartate => homoserine => threonine (module M00018, partly present)]
1. L-Aspartate => 4-Phospho-L-aspartate. ATP + L-Aspartate <=> ADP + 4-Phospho-L-aspartate (R00480, EC 2.7.2.4). Catalysed by aspartate kinase: RF679_00685, RF679_08260.
2. 4-Phospho-L-aspartate => L-Aspartate 4-semialdehyde. L-Aspartate 4-semialdehyde + Orthophosphate + NADP+ <=> 4-Phospho-L-aspartate + NADPH + H+ (R02291, EC 1.2.1.11). Catalysed by aspartate-semialdehyde dehydrogenase: asd (RF679_10730).
3. L-Aspartate 4-semialdehyde <=> L-Homoserine. Reaction R01773 or R01775.
4. L-Homoserine => O-Phospho-L-homoserine. Reaction R01771.
5. O-Phospho-L-homoserine => L-Threonine. O-Phospho-L-homoserine + H2O <=> L-Threonine + Orthophosphate (R01466, EC 4.2.3.1). Catalysed by threonine synthase: thrC (RF679_07090).

[Serine biosynthesis, glycerate-3P => serine (module M00020, partly present)]
1. 3-Phospho-D-glycerate <=> 3-Phosphonooxypyruvate. Reaction R01513.
2. 3-Phosphonooxypyruvate <=> O-Phospho-L-serine. O-Phospho-L-serine + 2-Oxoglutarate <=> 3-Phosphonooxypyruvate + L-Glutamate (R04173, EC 2.6.1.52). Catalysed by phosphoserine aminotransferase: serC (RF679_12105).
3. O-Phospho-L-serine => L-Serine. O-Phospho-L-serine + H2O <=> L-Serine + Orthophosphate (R00582, EC 3.1.3.3). Catalysed by phosphoserine phosphatase: serB (RF679_09935).

[Further reactions]
- Glycine <=> L-Serine. 5,10-Methylenetetrahydrofolate + Glycine + H2O <=> Tetrahydrofolate + L-Serine (R00945, EC 2.1.2.1). Catalysed by glycine hydroxymethyltransferase: glyA (RF679_14085).
- L-Serine => Pyruvate. L-Serine <=> Pyruvate + Ammonia (R00220, EC 4.3.1.19). Catalysed by threonine dehydratase: ilvA (RF679_04225).
- L-Threonine <=> Glycine. L-Threonine <=> Glycine + Acetaldehyde (R00751, EC 4.1.2.48). Catalysed by threonine aldolase: ltaE (RF679_11855).
- Glycine <=> L-2-Amino-3-oxobutanoic acid. Acetyl-CoA + Glycine <=> CoA + L-2-Amino-3-oxobutanoic acid (R00371, EC 2.3.1.29). Catalysed by glycine C-acetyltransferase: kbl (RF679_07040).
- Glycine <=> L-Allothreonine. L-Allothreonine <=> Glycine + Acetaldehyde (R06171, EC 4.1.2.48). Catalysed by threonine aldolase: ltaE.
- L-Threonine => 2-Oxobutanoate. L-Threonine <=> 2-Oxobutanoate + Ammonia (R00996, EC 4.3.1.19). Catalysed by threonine dehydratase: ilvA.
- L-Serine => Phosphatidylserine. CDP-diacylglycerol + L-Serine <=> CMP + Phosphatidylserine (R01800, EC 2.7.8.8). Catalysed by CDP-diacylglycerol---serine O-phosphatidyltransferase: pssA (RF679_15025); CDP-diacylglycerol---serine O-phosphatidyltransferase: pssA (RF679_07685).
- L-Serine => L-Tryptophan. L-Serine + Indoleglycerol phosphate <=> L-Tryptophan + D-Glyceraldehyde 3-phosphate + H2O (R02722, EC 4.2.1.20). Catalysed by tryptophan synthase alpha chain: trpA (RF679_10175); tryptophan synthase beta chain: trpB (RF679_10180).
- 2-Phospho-D-glycerate <=> 3-Phospho-D-glycerate (R01518, EC 5.4.2.11). Catalysed by 2,3-bisphosphoglycerate-dependent phosphoglycerate mutase: gpmA (RF679_01600).

[Modules complete in this genome]
- Glycine cleavage system (M00621)
